Organism: Sphingomonas gellani. Proteins placed by automatic annotation (unreviewed entries).

Sub-pathway: L-valine from pyruvate
Step 1 of 4: acetolactate synthase (EC 2.2.1.6). Genes: SAMN05192583_0111 (A0A1H7Y5Q7), SAMN05192583_0110 (A0A1H7Y620)
  2 pyruvate + H(+) = (2S)-2-acetolactate + CO2 [RHEA:25249]
Step 2 of 4: ketol-acid reductoisomerase (NADP(+)) (EC 1.1.1.86); ketol-acid reductoisomerase [NAD(P)(+)] (EC 1.1.1.383). Genes: ilvC (SAMN05192583_0109, A0A1H7Y897)
  (2R)-2,3-dihydroxy-3-methylbutanoate + NADP(+) = (2S)-2-acetolactate + NADPH + H(+) [RHEA:22068]
  (2R,3R)-2,3-dihydroxy-3-methylpentanoate + NADP(+) = (S)-2-ethyl-2-hydroxy-3-oxobutanoate + NADPH + H(+) [RHEA:13493]
Step 3 of 4: dihydroxy-acid dehydratase (EC 4.2.1.9). Genes: ilvD (SAMN05192583_0843, A0A1H7ZVS0)
  (2R,3R)-2,3-dihydroxy-3-methylpentanoate = (S)-3-methyl-2-oxopentanoate + H2O [RHEA:27694]
  (2R)-2,3-dihydroxy-3-methylbutanoate = 3-methyl-2-oxobutanoate + H2O [RHEA:24809]
Step 4 of 4: branched-chain-amino-acid transaminase (EC 2.6.1.42). Genes: SAMN05192583_0519 (A0A1H7Z2E8)
  L-isoleucine + 2-oxoglutarate = (S)-3-methyl-2-oxopentanoate + L-glutamate [RHEA:24801]
  L-leucine + 2-oxoglutarate = 4-methyl-2-oxopentanoate + L-glutamate [RHEA:18321]
  L-valine + 2-oxoglutarate = 3-methyl-2-oxobutanoate + L-glutamate [RHEA:24813]

Pathway: L-valine biosynthesis (amino-acid biosynthesis) in Sphingomonas gellani.
